Sulfur relay system - Zymoseptoria tritici
KEGG pathway ztr04122
Organism: Zymoseptoria tritici (Eukaryotes > Fungi > Ascomycetes > Dothideomycetes)
Derived from the reference map by orthology, which does not show that the pathway is active here.
Class: Genetic Information Processing > Folding, sorting and degradation

[Interactions and regulation (reference wiring, genes placed by orthology)]
* MYCGRDRAFT_67552 [iscS] activates MYCGRDRAFT_65854 [TST].
* MYCGRDRAFT_65854 [TST] activates MYCGRDRAFT_86562 [MOCS3].
* MYCGRDRAFT_69570 [CTU1] activates MYCGRDRAFT_55599 [CTU2].
* MYCGRDRAFT_67552 [iscS] activates MYCGRDRAFT_86562 [MOCS3].
* MYCGRDRAFT_103184 [URM1] activates MYCGRDRAFT_86562 [MOCS3] and MYCGRDRAFT_92766 [AHP1].
* MYCGRDRAFT_111715 [MOCS2B] binds MYCGRDRAFT_86562 [MOCS3] and MYCGRDRAFT_34938 [MOCS2A].

[Genes]
* MYCGRDRAFT_67552: hypothetical protein [K04487; EC 2.8.1.7]
* MYCGRDRAFT_65854: hypothetical protein [K01011; EC 2.8.1.1, 2.8.1.2]
* MYCGRDRAFT_103184: hypothetical protein [K12161]
* MYCGRDRAFT_86562: hypothetical protein [K11996; EC 2.7.7.80, 2.8.1.11]
* MYCGRDRAFT_69570: hypothetical protein [K14168; EC 2.7.7.-]
* MYCGRDRAFT_55599: hypothetical protein [K14169]
* MYCGRDRAFT_92766: hypothetical protein [K14171; EC 1.11.1.24]
* MYCGRDRAFT_34938: hypothetical protein [K21232]
* MYCGRDRAFT_111715: hypothetical protein [K03635; EC 2.8.1.12]
* MYCGRDRAFT_84898: hypothetical protein [K03639; EC 4.1.99.22]
